C5-Branched dibasic acid metabolism - Methylocaldum szegediense
KEGG pathway msze00660
Organism: Methylocaldum szegediense (Prokaryotes > Bacteria > other Gammaproteobacteria > Methylocaldum)
Derived from the reference map by orthology, which does not show that the pathway is active here.
Class: Metabolism > Carbohydrate metabolism

Isoleucine biosynthesis, pyruvate => 2-oxobutanoate (module M00535, partly present)
1) Pyruvate => (R)-2-Methylmalate. Reaction R07399. No gene is listed for this step.
2) (R)-2-Methylmalate <=> 2-Methylmaleate. (R)-2-Methylmalate <=> 2-Methylmaleate + H2O (R03896, EC 4.2.1.35). Catalysed by 3-isopropylmalate/(R)-2-methylmalate dehydratase large subunit: leuC (MSZNOR_1150); 3-isopropylmalate/(R)-2-methylmalate dehydratase small subunit: leuD (MSZNOR_1149).
3) 2-Methylmaleate <=> D-erythro-3-Methylmalate. 2-Methylmaleate + H2O <=> D-erythro-3-Methylmalate (R03898, EC 4.2.1.35). Catalysed by 3-isopropylmalate/(R)-2-methylmalate dehydratase large subunit: leuC; 3-isopropylmalate/(R)-2-methylmalate dehydratase small subunit: leuD.
4) D-erythro-3-Methylmalate <=> 2-Oxobutanoate. 2-Oxobutanoate + CO2 + NADH + H+ <=> D-erythro-3-Methylmalate + NAD+ (R00994, EC 1.1.1.85). Catalysed by 3-isopropylmalate dehydrogenase: leuB (MSZNOR_1148).

Further reactions
* Pyruvate => (S)-2-Acetolactate. (S)-2-Acetolactate + CO2 <=> 2 Pyruvate (R00226, EC 2.2.1.6). Catalysed by acetolactate synthase I/II/III large subunit: ilvI (MSZNOR_1620); acetolactate synthase I/III small subunit: ilvH (MSZNOR_1619).
* Propanoyl-CoA + Glyoxylate <=> L-erythro-3-Methylmalyl-CoA (R00934, EC 4.1.3.24). Catalysed by malyl-CoA/(S)-citramalyl-CoA lyase: mcl (MSZNOR_4946).
* Itaconate <=> Itaconyl-CoA. ATP + Itaconate + CoA <=> ADP + Orthophosphate + Itaconyl-CoA (R02404, EC 6.2.1.5). Catalysed by succinyl-CoA synthetase alpha subunit: sucD (MSZNOR_4332); succinyl-CoA synthetase beta subunit: sucC (MSZNOR_4331).
* (3S)-Citramalyl-CoA <=> Pyruvate. (3S)-Citramalyl-CoA <=> Acetyl-CoA + Pyruvate (R00237, EC 4.1.3.25). Catalysed by malyl-CoA/(S)-citramalyl-CoA lyase: mcl.
